Organism: Kitasatospora cineracea. Proteins placed by automatic annotation (unreviewed entries).

Other members. Genes: efp (EDD38_4249, A0A3N4RR17)

Pathway: polypeptide chain elongation (protein biosynthesis) in Kitasatospora cineracea.
